Organism: Solanum tuberosum
Source: MapMan bin assignment (PLAZA 5.0)

Lipid transporter (2):
- LOC102578622 (ABC transporter G family member 17-like)
- LOC102586815 (ABC transporter G family member 18-like)

Phosphate transporter (2):
- LOC102604342 (inorganic phosphate transporter 1-11)
- LOC102604665 (inorganic phosphate transporter 1-11)

MapMan bin: External stimuli response > symbiont > solute transport
Identifier: 26.10.4
Parent bin: External stimuli response > symbiont
Child terms with annotated genes: External stimuli response > symbiont > solute transport > lipid transporter (STR) (2); External stimuli response > symbiont > solute transport > phosphate transporter (PT4) (2)
